Organism: Acer truncatum
Source: MapMan bin assignment (PLAZA 5.0)

Complex (PIC) module (36):
Atru.chr4.1982, Atru.chr3.4010, Atru.chr12.232, Atru.chr3.1489, Atru.chr5.608, Atru.chr7.2587, Atru.chr2.3416, Atru.chr13.1309, Atru.chr6.3287, Atru.chr2.1127, Atru.chr12.1379, Atru.chr3.1829, Atru.chr3.2845, Atru.chr10.1865, Atru.chr2.1349, Atru.chr6.3159, Atru.chr2.2247, Atru.chr9.739, Atru.chr1.1952, Atru.chr1.4109, Atru.chr11.1039, Atru.chr7.2149, Atru.chr12.1771, Atru.chr2.1350, Atru.chr7.1767,
Atru.chr9.1638, Atru.chr6.3302, Atru.chr1.1209, Atru.chr2.118, Atru.chr8.508, Atru.chr2.638, Atru.chr4.2878, Atru.chr9.1961, Atru.chr3.4009, Atru.chr2.3226, Atru.chr10.2340

MRNA loading (17):
Atru.chr1.3562, Atru.chr1.3601, Atru.chr1.3792, Atru.chr10.1456, Atru.chr11.2159, Atru.chr13.1981, Atru.chr13.727, Atru.chr3.282, Atru.chr3.3429, Atru.chr4.1936, Atru.chr5.2639, Atru.chr5.83, Atru.chr7.1628, Atru.chr7.1934, Atru.chr7.2555, Atru.chr7.43, Atru.chr8.1696

EIF2A-eIF5B initiator tRNA carrier complex (6):
Atru.chr12.1261, Atru.chr12.1264, Atru.chr4.1402, Atru.BG.83.p, Atru.chr3.1471, Atru.chr13.2171

MapMan bin: Protein biosynthesis > translation initiation
Identifier: 17.4
Parent bin: Protein biosynthesis
Child terms with annotated genes: Protein biosynthesis > translation initiation > Pre-Initiation Complex (PIC) module (36); Protein biosynthesis > translation initiation > mRNA loading (17); Protein biosynthesis > translation initiation > eIF2A-eIF5B initiator tRNA carrier complex (6)
